coumarin biosynthesis (via 2-coumarate)

Organism: Zea mays Ki11
Source: MaizeGDB_E2P2_Ki11 E2P2 pathway table (computationally predicted pathway/genome database)

Reaction steps:
1. H+ + trans-cinnamate + dioxygen + NADPH => H2O + NADP+ + 2-coumarate (EC 1.14.13.14; TRANS-CINNAMATE-2-MONOOXYGENASE-RXN)
   no enzyme is linked to this step in the database
2. UDP-α-D-glucose + 2-coumarate => H+ + trans-β-D-glucosyl-2-hydroxycinnamate + UDP (EC 2.4.1.114; 2.4.1.114-RXN)
   enzyme: 2-coumarate O-beta-glucosyltransferase, encoded by Zm00030ab056980, Zm00030ab159000, Zm00030ab355410, Zm00030ab403020
3. trans-β-D-glucosyl-2-hydroxycinnamate => cis-β-D-glucosyl-2-hydroxycinnamate (EC 5.2.1; RXN-8035)
   no enzyme is linked to this step in the database
4. cis-β-D-glucosyl-2-hydroxycinnamate + H2O => coumarinate + D-glucopyranose (EC 3.2.1.21; RXN-8036)
   enzyme: beta-glucosidase, encoded by Zm00030ab008960, Zm00030ab038230, Zm00030ab039730, Zm00030ab054470, Zm00030ab054480, Zm00030ab054490, Zm00030ab077090, Zm00030ab077100, Zm00030ab079450, Zm00030ab116010, Zm00030ab134100, Zm00030ab134110, Zm00030ab138380, Zm00030ab138390, Zm00030ab143270, Zm00030ab144720, Zm00030ab149740, Zm00030ab180550, Zm00030ab226750, Zm00030ab227370, Zm00030ab286320, Zm00030ab320300, Zm00030ab331580, Zm00030ab336630, Zm00030ab368080, Zm00030ab380850, Zm00030ab386800, Zm00030ab402960, Zm00030ab415020, Zm00030ab415070, Zm00030ab415410, Zm00030ab416750, Zm00030ab422800, Zm00030ab430640, Zm00030ab430650
5. H+ + coumarinate => coumarin + H2O (RXN-8037; spontaneous)

Genes (39): Zm00030ab056980, Zm00030ab159000, Zm00030ab355410, Zm00030ab403020, Zm00030ab008960, Zm00030ab038230, Zm00030ab039730, Zm00030ab054470, Zm00030ab054480, Zm00030ab054490, Zm00030ab077090, Zm00030ab077100, Zm00030ab079450, Zm00030ab116010, Zm00030ab134100, Zm00030ab134110, Zm00030ab138380, Zm00030ab138390, Zm00030ab143270, Zm00030ab144720, Zm00030ab149740, Zm00030ab180550, Zm00030ab226750, Zm00030ab227370, Zm00030ab286320, Zm00030ab320300, Zm00030ab331580, Zm00030ab336630, Zm00030ab368080, Zm00030ab380850, Zm00030ab386800, Zm00030ab402960, Zm00030ab415020, Zm00030ab415070, Zm00030ab415410, Zm00030ab416750, Zm00030ab422800, Zm00030ab430640, Zm00030ab430650

Identifier: PWY-5176
Pathway class: Coumarins Biosynthesis
Linked pathways: trans-cinnamate -> phenylpropanoid biosynthesis, initial reactions
Evidence in the reference record: experimental
References: PMID 15579073, 16472213, 15579072, 4153528, 13917373, 16661155, 14458750, 13753452, 5921806, 16656000, 5836500, 16662108, 13673026

Summary (from the reference record of this pathway):
ARACYC The presence of this pathway in Arabidopsis has been inferred based on the observation of o- and p-coumarate in Arabidopsis metabolite profilies (Sumner, personal communication). METACYC General background: A widespread group of phenolics in plants termed coumarins constitute lactones of phenylpropanoids with a 2H-benzopyran-2-one nucleus. At least 1000 natural occurring coumarins, among them about 300 simple coumarins have been found in many families of higher plants with an especially high number of structural variations encountered in the Apiaceae. The biosynthesis of the simplest member described in this pathway, i.e. coumarin represents both the specific compound and serves as an eponym of the entire compound class. Coumarin belongs to the most common coumarins in plants. The numerous pharmacological and physiological effects of coumarin and its more complex derivatives such as the furanocoumarins and prenylated coumarins have drawn significant interest of researchers across different scientific areas. Coumarins are known to exhibit anti-inflammatory as well as antioxidant activities and often serve as model compounds for synthetic drugs [PMID 15579073] [PMID 16472213]. Moreover, extensive research into their pharmacological and therapeutic properties for many years has resulted in the acknowledgment of their therapeutic role in the treatment of cancer [PMID 15579072]. About the pathway: In contrast to most of the coumarins, which are biosynthesized through 4-coumaric acid and umbelliferone, the formation of coumarin occurs via 2-coumaric acid [PMID 4153528]. In general phenylalanine and trans-cinnamic acid are considered the precursor for the coumarin biosynthesis but Stoker [PMID 13917373] also reported the formation of coumarin from cis-cinnamic acid. Although free coumarin is found in small amounts in plants their β-glucoside(s) is the predominant accumulating compound. The corresponding glucosyltransferase has been partially purified from and characterized in Melilotus alba [PMID 16661155]. Interestingly, the formed trans-2-coumarate β-D-glucoside was not accepted as substrate for the subsequent β-glucosidase reaction. The enzyme only catalyzed the cis-isomer, i.e. coumarinic acid β-D-glucoside (also referred to as bound coumarin - [PMID 14458750]) forming coumarinate [PMID 13753452]. The way the isomerization occurs is not entirely resolved. While there is strong evidence that the trans-cis isomerization occurs spontaneously by means of UV-light [PMID 5921806] [PMID 16656000] the existence of a light-induced isomerase enzyme system has not been ruled out. Stoker [PMID 5836500] presented evidence for the involvement of an isomerase system in this process and found that plants kept in daylight or in the dark did not significantly differ with regard to the amount of coumarin. The last step of the pathway is the spontaneous lactonization of coumarinate forming coumarin. The typical 'hay' smell of coumarin is only found when plants are wounded. It has been established that the glucosylated coumarins accumulate in the vacuole while the β-glucosidase is located to the extraplasmatic space [PMID 16662108]. Hence, the physical contact of the enzyme and its substrate (coumarin glucosides) only occurs after the breakup of the cell and its organelles. Coumarin itself is not a dead end product but is rather readily further metabolized [PMID 13673026].
